Sulfate assimilation in Decorospora gaudefroyi

Class: Sulfur metabolism. Proteins placed by automatic annotation (unreviewed entries).

Member: sulfate adenylyltransferase (EC 2.7.7.4); adenylyl-sulfate kinase (EC 2.7.1.25). Genes: MET3 (BDW02DRAFT_585801, A0A6A5KQY4)
  sulfate + ATP + H(+) = adenosine 5'-phosphosulfate + diphosphate [RHEA:18133]
  adenosine 5'-phosphosulfate + ATP = 3'-phosphoadenylyl sulfate + ADP + H(+) [RHEA:24152]
